Tetrahydrofolylpolyglutamate biosynthesis in Circinella minor

Class: Cofactor biosynthesis. Proteins placed by automatic annotation (unreviewed entries).

Member: tetrahydrofolate synthase (EC 6.3.2.17). Genes: INT45_010140 (A0A8H7SEL4)
  (6S)-5,6,7,8-tetrahydrofolyl-(gamma-L-Glu)(n) + L-glutamate + ATP = (6S)-5,6,7,8-tetrahydrofolyl-(gamma-L-Glu)(n+1) + ADP + phosphate + H(+) [RHEA:10580]
Member: dihydrofolate synthase (EC 6.3.2.12). Genes: INT45_008708 (A0A8H7S4H8)
  7,8-dihydropteroate + L-glutamate + ATP = 7,8-dihydrofolate + ADP + phosphate + H(+) [RHEA:23584]
